One subsystem of EMBL GEMs Varibaculum timonense Marseille P3369, a genome-scale metabolic model of Varibaculum timonense Marseille P3369: 3 reactions and 4 genes.
The model file names no subsystems; reactions are grouped by the subsystem or pathway that their identifiers have in BiGG, VMH, KEGG or MetaCyc, so a group may be only a fragment of its pathway.

reaction | equation | compartment | EC | gene rule | PMID
Glutaminase | L-Glutamine + H2O -> L-Glutamate + Ammonium | cytosol | 6.3.5.5 | WP_080911987.1 | -
Glutamate dehydrogenase  NAD | L-Glutamate + H2O + NAD+ -> 2-Oxoglutarate + H+ + NADH + Ammonium | cytosol | 1.4.1.4 | WP_080913348.1 or WP_080913963.1 or WP_080914434.1 | -
Glutamate dehydrogenase (NADP) | L-Glutamate + H2O + NADP+ <-> 2-Oxoglutarate + H+ + NADPH + Ammonium | cytosol | 1.4.1.4 | WP_080913348.1 | -

Genes: WP_080913348.1, WP_080913963.1, WP_080914434.1, WP_080911987.1

Subsystem: Glutamate metabolism